# Type I diabetes mellitus - Camelus dromedarius (Arabian camel)
KEGG pathway cdk04940
Organism: Camelus dromedarius (Arabian camel) (Eukaryotes > Animals > Mammals > Artiodactyla)
Genes are placed on KEGG's reference pathway by orthology. The organism may not use every step.
Class: Human Diseases > Endocrine and metabolic disease

Type I diabetes mellitus is a disease that results from autoimmune destruction of the insulin-producing beta-cells. Certain beta-cell proteins act as autoantigens after being processed by antigen-presenting cell (APC), such as macrophages and dendritic cells, and presented in a complex with MHC-II molecules on the surface of the APC. Then immunogenic signals from APC activate CD4+ T cells, predominantly of the Th1 subset. Antigen-activated Th1 cells produce IL-2 and IFNgamma. They activate macrophages and cytotoxic CD8+ T cells, and these effector cells may kill islet beta-cells by one or both of two types of mechanisms: (1) direct interactions of antigen-specific cytotoxic T cells with a beta-cell autoantigen-MHC-I complex on the beta-cell, and (2) non-specific inflammatory mediators, such as free radicals/oxidants and cytokines (IL-1, TNFalpha, TNFbeta, IFNgamma). Type I diabetes is a polygenic disease. One of the principle determining genetic factors in diabetes incidence is the inheritance of mutant MHC-II alleles. Another plausible candidate gene is the insulin gene.

## Interactions and regulation (reference wiring, genes placed by orthology)
  CD80/CD86 activates CD28.
  FASLG activates FAS.

## Genes
  INS (116152037): insulin [K04526]
  105089013: glutamate decarboxylase 1-like [K01580; EC 4.1.1.15]
  GAD1 (105091082): glutamate decarboxylase 1 [K01580; EC 4.1.1.15]
  GAD2 (105102071): glutamate decarboxylase 2 [K01580; EC 4.1.1.15]
  PTPRN (105096111): receptor-type tyrosine-protein phosphatase-like N isoform X6 [K07817; EC 3.1.3.48]
  PTPRN2 (105088983): receptor-type tyrosine-protein phosphatase N2 isoform X1 [K07817; EC 3.1.3.48]
  CPE (105089282): LOW QUALITY PROTEIN: carboxypeptidase E [K01294; EC 3.4.17.10]
  HSPD1 (105088805): 60 kDa heat shock protein, mitochondrial [K04077; EC 5.6.1.7]
  ICA1 (105088702): islet cell autoantigen 1 isoform X1 [K19863]
  105101397: HLA class II histocompatibility antigen, DO alpha chain [K06752]
  105101401: HLA class II histocompatibility antigen, DM alpha chain isoform X1 [K06752]
  105101402: HLA class II histocompatibility antigen, DM beta chain [K06752]
  105101408: HLA class II histocompatibility antigen, DO beta chain [K06752]
  105101409: LOW QUALITY PROTEIN: SLA class II histocompatibility antigen, DQ haplotype D alpha chain-like [K06752]
  105101412: SLA class II histocompatibility antigen, DQ haplotype D alpha chain [K06752]
  105101414: mamu class II histocompatibility antigen, DR alpha chain [K06752]
  105101433: HLA class II histocompatibility antigen, DP beta 1 chain [K06752]
  105101434: HLA class II histocompatibility antigen, DP alpha 1 chain [K06752]
  105101437: HLA class II histocompatibility antigen, DRB1-1 beta chain-like isoform X2 [K06752]
  105101410: LOW QUALITY PROTEIN: DLA class II histocompatibility antigen, DR-1 beta chain-like [K06752]
  116147669: LOW QUALITY PROTEIN: boLa class II histocompatibility antigen, DQB*0101 beta chain-like [K06752]
  105101411: boLa class II histocompatibility antigen, DQB*0101 beta chain [K06752]
  116147670: SLA class II histocompatibility antigen, DQ haplotype D alpha chain [K06752]
  105101413: LOW QUALITY PROTEIN: DLA class II histocompatibility antigen, DR-1 beta chain-like [K06752]
  CD80 (105090327): T-lymphocyte activation antigen CD80 isoform X1 [K05412]
  CD86 (105090303): T-lymphocyte activation antigen CD86 isoform X1 [K05413]
  CD28 (105098982): T-cell-specific surface glycoprotein CD28 [K06470]
  IL12A (105094260): interleukin-12 subunit alpha isoform X2 [K05406]
  IL12B (105099900): interleukin-12 subunit beta [K05425]
  IL2 (105093664): interleukin 2 precursor [K05429]
  IFNG (105101111): interferon gamma [K04687]
  105087509: BOLA class I histocompatibility antigen, alpha chain BL3-7 isoform X1 [K06751]
  105087478: patr class I histocompatibility antigen, B-1 alpha chain isoform X1 [K06751]
  105087511: LOW QUALITY PROTEIN: BOLA class I histocompatibility antigen, alpha chain BL3-7-like [K06751]
  116147754: LOW QUALITY PROTEIN: saoe class I histocompatibility antigen, A alpha chain-like [K06751]
  105104206: H-2 class I histocompatibility antigen, Q10 alpha chain-like [K06751]
  116152169: class I histocompatibility antigen, Gogo-B*0201 alpha chain-like [K06751]
  FASLG (105092770): tumor necrosis factor ligand superfamily member 6 [K04389]
  FAS (105102832): tumor necrosis factor receptor superfamily member 6 isoform X1 [K04390]
  PRF1 (105099893): perforin-1 [K07818]
  105094200: granzyme B [K01353; EC 3.4.21.79]
  116153492: mast cell protease 1A-like [K01353; EC 3.4.21.79]
  116153371: granzyme B-like [K01353; EC 3.4.21.79]
  LTA (105087474): lymphotoxin-alpha [K05468]
  TNF (105087473): tumor necrosis factor [K03156]
  IL1A (105093151): interleukin-1 alpha [K04383]
  IL1B (105093155): interleukin-1 beta [K04519]

## Compounds on the reference map, across all species
Hydrogen peroxide; Nitric oxide; Superoxide

## Related pathways
  Apoptosis; T cell receptor signaling pathway
